Exchange and demand reactions in Pseudooceanicola batsensis HTCC2597
Subsystem of EMBL GEMs Pseudooceanicola batsensis HTCC2597, a genome-scale metabolic model of Pseudooceanicola batsensis HTCC2597. It holds 136 reactions.

Boundary reactions, extracellular space, both ways: (S)-Propane-1,2-diol; D-Glucose; H2O; 2',3'-Cyclic AMP; 2',3'-Cyclic CMP; 2',3'-Cyclic GMP; 2',3'-Cyclic UMP; 2-Dehydro-D-gluconate; H+; 2-Phosphoglycolate; L-Leucine; 3'-AMP; 3'-cmp; 3'-GMP; 3 Hydroxyphenylacetic acid; L-alanine-D-glutamate-meso-2,6-diaminoheptanedioate; 3'-UMP; 4-Aminobenzoate; L-Alanine; Chloride; L-alanine-D-glutamate-meso-2,6-diaminoheptanedioate-D-alanine; Acetaldehyde; Acetate; Phosphate; Ammonium; Acetamide; D-Alanyl-D-alanine; L-Asparagine; D-Alanine; Glycine; L-Threonine; L-Arginine; Maltose; N-Acetyl-D-glucosamine(anhydrous)N-Acetylmuramic acid; D Arabinose; Fe3+; L-Lysine; Arsenite; Arsenate; Potassium; L-Proline; Methanol; Butanol; Butyrate (n-C4:0); Benzaldehyde; Benzoate; Calcium; Choline sulfate; Citrate; Magnesium; Mn2+; Co2+; Zinc; Succinate; Formate; Oxalate; CO2; Cu2+; Cu+; O2; Diacetyl; Decanoate (n-C10:0); Dihydroxyacetone; Deoxyribose; D-Serine; Ethanolamine; Ethanol; H2; Fe2+; Enterochelin; Fe-enterobactin; Ferulate; D-Fructose; Sn-Glycero-3-phosphocholine; Reduced glutathione; D-Gluconate; D-Glucuronate; Glycerol 3-phosphate; Glycine betaine; Glycerol 2-phosphate; Glycerol; Guanosine; Guanine; Hydrogen sulfide; Hexanesulfonate; L-Histidine; 4-Hydroxyphenylacetate; Hypoxanthine; Taurine; Isobutyrate; L-Isoleucine; Isethionic acid; KDO(2)-lipid IV(A); KDO(2)-lipid (A); Maltoheptaose; Two linked disacharide pentapeptide murein units (uncrosslinked, middle of chain); Two disacharide linked murein units, pentapeptide crosslinked tetrapeptide (A2pm->D-ala) (middle of chain); Two disacharide linked murein units, pentapeptide corsslinked tripeptide (A2pm->A2pm) (middle of chain); Three linked disacharide pentapeptide murein units (uncrosslinked, middle of chain); Three disacharide linked murein units (pentapeptide crosslinked tetrapeptide (A2pm->D-ala) tetrapeptide corsslinked tetrapeptide (A2pm->D-ala)) (middle of chain); L-Methionine; Molybdate; Undecaprenyl-diphospho-N-acetylmuramoyl-(N-acetylglucosamine)-L-ala-D-glu-meso-2,6-diaminopimeloyl-D-ala-D-ala; Undecaprenyl diphosphate; Methanesulfonate; Nitrite; Nitrate; Octanoate (n-C8:0); Phenylacetic acid; Propionate (n-C3:0); L-Prolinylglycine; Putrescine; Pyruvate; Sulfate; Urate; L-Valine; Spermidine; D-Ribose; Salmochelin-S4-Fe-III; Salmochelin-S4; D-Sorbitol; Sulfur; Trans 4 Hydroxycinnamate; Thiamin; Toluene; Trehalose; Thiosulfate; Undecaprenyl phosphate; D-Xylose.
Boundary reactions, cytosol, leaves the system: P-Cresol; 4-Hydroxy-benzyl alcohol; 5'-deoxyribose; Bis-molybdopterin guanine dinucleotide; Heme O; Lipoate (protein bound); Siroheme.